Organism: Marichromatium purpuratum 984. Proteins placed by automatic annotation (unreviewed entries).

Member: dTDP-4-dehydrorhamnose reductase (EC 1.1.1.133). Genes: MARPU_12335 (W0E636)
  dTDP-beta-L-rhamnose + NADP(+) = dTDP-4-dehydro-beta-L-rhamnose + NADPH + H(+) [RHEA:21796]

Pathway: LPS O-antigen biosynthesis (bacterial outer membrane biogenesis) in Marichromatium purpuratum 984.
